# Mitophagy - animal - Drosophila melanogaster (fruit fly)
KEGG pathway dme04137
Organism: Drosophila melanogaster (fruit fly) (Eukaryotes > Animals > Insects > Diptera)
The steps and any description are KEGG's general ones. This genome's genes are matched to them by orthology.
Class: Cellular Processes > Transport and catabolism

Mitochondria act as the energy powerhouse of the cell, and are essential for eukaryotic cells to grow and function normally. However, deleterious byproducts of oxidative phosphorylation process called reactive oxidative species (ROS) lead to mitochondrial dysfunction. If the damage is too excessive to be repaired, such mitochondria are selectively recognized and targeted for degradation by a specific mode of autophagy, termed mitophagy. The loss of the mitochondrial membrane potential can induce mitophagy, involving the kinase PINK1 and the E3 ligase Parkin. PINK1 serves as the sensor for the mitochondrial depolarization and recruits Parkin, followed by ubiquitin-dependent recruitment of mitophagy receptors. There are also several PINK1/Parkin-independent mitophagy pathways, in which a group of LIR-containing receptors are required in response to different stimuli. Mitophagy contributes to the maintenance of a healthy mitochondrial network and the prevention of programmed cell death.

Interactions and regulation:
* Key: -> activation, -| inhibition, => induced expression, =| repressed expression, --- binding, -+- dissociation, ..> indirect effect, -/- lost interaction, ... state change.
* Smurf -> the complex of CG11700 group (CG11700, RpL40, RpS27A, Ubi-p63E, Ubi-p5E) + Marf group (Marf, fzo, Miro, zda, Tom70) (ubiquitination)
* CG10761 group (CG10761, CG16781, CG17991, CG9855) -> the complex of CG11700 group + Marf group (ubiquitination)
* the complex of Tom40/Dmel_CG8330 [TOM40] + Tom70 + Tom20/Dmel_CG14690 [TOM20] + Tom7 -> sinah/sina; ari-1; Atg6
* the complex of Tom40/Dmel_CG8330 [TOM40] + Tom70 + Tom20/Dmel_CG14690 [TOM20] + Tom7 -> park (phosphorylation)
* ari-1 -> the complex of CG11700 group + Marf group (ubiquitination)
* sinah/sina -> the complex of CG11700 group + Marf group (ubiquitination)
* park -> the complex of CG11700 group + Marf group (ubiquitination)
* park -| Marf/fzo
* Marf/fzo --- Opa1
* HUWE1 -> the complex of CG11700 group + Marf group (ubiquitination)
* Mul1 -> the complex of CG11700 group + Marf group (ubiquitination)
* Usp8 -> park
* Usp30 -| Marf group
* Ssl group (Ssl, CkIIbeta, CkIIalpha, Ste12DOR, Y:complement(<562..>879) CG40635, CkIIbeta2, Dmel_CG33236 [CSNK2B], Dmel_CG33237 [CSNK2B], Dmel_CG33238 [CSNK2B], Dmel_CG33239 [CSNK2B], Dmel_CG33240 [CSNK2B], Dmel_CG33241 [CSNK2B], Dmel_CG33242 [CSNK2B], Dmel_CG33243 [CSNK2B], Dmel_CG33244 [CSNK2B], Dmel_CG33245 [CSNK2B], Dmel_CG33246 [CSNK2B], Dmel_CG33247 [CSNK2B], Dmel_CG42398 [CSNK2B]) -| CG12511/CG5676 (phosphorylation)
* CG12511/CG5676 --- Atg8b/Atg8a
* Src64B -| CG12511/CG5676 (phosphorylation)
* Pgam5/Pgam5-2 -| CG12511/CG5676 (dephosphorylation)
* BNIP3 --- Atg8b/Atg8a
* PEK -> eIF2alpha (phosphorylation)
* eIF2alpha -> crc
* crc => park
* Ras64B/Ras85D -> sima (indirect effect)
* sima => BNIP3
* bsk -> Jra (phosphorylation)
* zda --- Atg8b/Atg8a
* Mul1 --- Atg8b/Atg8a
* CG7639 --- Atg8b/Atg8a
* Phb2 --- Atg8b/Atg8a
* CG5662/CG8004/CG9393 --- Atg8b/Atg8a
* Rabex-5 -> Rab5
* the complex of Mon1 + Ccz1 -> Rab7
* Fis1 -> Tbc1d15-17
* Tbc1d15-17 -> Rab7

Genes:
* park (Dmel_CG10523): parkin, isoform B [K04556; EC 2.3.2.31]
* CG10761 (Dmel_CG10761): uncharacterized protein [K10660; EC 2.3.2.27]
* Mul1 (Dmel_CG1134): mitochondrial E3 ubiquitin protein ligase 1, isoform B [K15688; EC 2.3.2.27]
* Tbc1d15-17 (Dmel_CG11490): TBC1 domain family member 15/17, isoform B [K20168]
* Ubi-p63E (Dmel_CG11624): Ubiquitin-63E, isoform D [K08770]
* Ras64B (Dmel_CG1167): Ras oncogene at 64B [K07830]
* CG11700 (Dmel_CG11700): uncharacterized protein [K08770]
* Mon1 (Dmel_CG11926): monensin sensitivity 1 [K20195]
* Tom40 (Dmel_CG12157): translocase of outer membrane 40, isoform C [K11518]
* Atg8b (Dmel_CG12334): Autophagy-related 8b, isoform B [K08341]
* CG12511 (Dmel_CG12511): uncharacterized protein, isoform C [K17986]
* sinah (Dmel_CG13030): sina homologue [K04506; EC 2.3.2.27]
* Ssl (Dmel_CG13591): suppressor of Stellate-like [K03115]
* Dmel_CG14690: tomboy20 [K17770]
* Pgam5 (Dmel_CG14816): phosphoglycerate mutase 5, isoform A [K15637; EC 3.1.3.16]
* Ccz1 (Dmel_CG14980): Caffeine, calcium, zinc sensitivity 1 [K27045]
* Phb2 (Dmel_CG15081): prohibitin 2, isoform D [K17081]
* CkIIbeta (Dmel_CG15224): casein kinase II beta subunit, isoform E [K03115]
* Pgam5-2 (Dmel_CG15874): phosphoglycerate mutase 5-2 [K15637; EC 3.1.3.16]
* CG16781 (Dmel_CG16781): uncharacterized protein, isoform B [K10660; EC 2.3.2.27]
* Fis1 (Dmel_CG17510): Fission, mitochondrial 1, isoform C [K17969]
* CkIIalpha (Dmel_CG17520): casein kinase IIalpha, isoform D [K03097; EC 2.7.11.1]
* CG17991 (Dmel_CG17991): uncharacterized protein [K10660; EC 2.3.2.27]
* PEK (Dmel_CG2087): pancreatic eIF-2alpha kinase, isoform A [K08860; EC 2.7.11.1]
* Jra (Dmel_CG2275): Jun-related antigen, isoform A [K04448]
* TER94 (Dmel_CG2331): transitional endoplasmic reticulum 94, isoform A [K13525]
* IKKepsilon (Dmel_CG2615): I-kappaB kinase epsilon, isoform C [K05410; EC 2.7.11.10]
* RpL40 (Dmel_CG2960): ribosomal protein L40, isoform B [K02927]
* Usp30 (Dmel_CG3016): ubiquitin specific protease 30, isoform B [K11851; EC 3.4.19.12]
* foxo (Dmel_CG3143): forkhead box, sub-group O, isoform C [K09408]
* Ste12DOR (Dmel_CG32616): stellate 12D orphon [K03115]
* Atg8a (Dmel_CG32672): Autophagy-related 8a, isoform B [K08341]
* Ubi-p5E (Dmel_CG32744): Ubiquitin-5E, isoform B [K08770]
* Dmel_CG33236: Ste:CG33236 [K03115]
* Dmel_CG33237: Ste:CG33237 [K03115]
* Dmel_CG33238: Ste:CG33238 [K03115]
* Dmel_CG33239: Ste:CG33239 [K03115]
* Dmel_CG33240: Ste:CG33240 [K03115]
* Dmel_CG33241: Ste:CG33241 [K03115]
* Dmel_CG33242: Ste:CG33242 [K03115]
* Dmel_CG33243: Ste:CG33243 [K03115]
* Dmel_CG33244: Ste:CG33244 [K03115]
* Dmel_CG33245: Ste:CG33245 [K03115]
* Dmel_CG33246: Ste:CG33246 [K03115]
* Dmel_CG33247: Ste:CG33247 [K03115]
* Atg9 (Dmel_CG3615): Autophagy-related 9, isoform B [K17907]
* Rab5 (Dmel_CG3664): Rab5, isoform G [K07888]
* Marf (Dmel_CG3869): mitochondrial assembly regulatory factor, isoform C [K06030; EC 3.6.5.-]
* Y:complement(<562..>879) CG40635 (Dmel_CG40635): uncharacterized protein [K03115]
* Dmel_CG42398: SteXh:CG42398 [K03115]
* sima (Dmel_CG45051): uncharacterized protein [K08268]
* fzo (Dmel_CG4568): fuzzy onions [K06030; EC 3.6.5.-]
* Smurf (Dmel_CG4943): SMAD specific E3 ubiquitin protein ligase, isoform B [K04678; EC 2.3.2.26]
* BNIP3 (Dmel_CG5059): BNIP3, isoform E [K15464]
* RpS27A (Dmel_CG5271): ribosomal protein S27A [K02977]
* Miro (Dmel_CG5410): mitochondrial Rho, isoform D [K07870; EC 3.6.5.-]
* Atg6 (Dmel_CG5429): Autophagy-related 6 [K08334]
* zda (Dmel_CG5482): zonda, isoform B [K09574; EC 5.2.1.8]
* ari-1 (Dmel_CG5659): ariadne 1, isoform D [K11968; EC 2.3.2.31]
* CG5662 (Dmel_CG5662): uncharacterized protein, isoform B [K17776]
* CG5676 (Dmel_CG5676): uncharacterized protein [K17986]
* bsk (Dmel_CG5680): basket, isoform F [K04440; EC 2.7.11.24]
* Usp8 (Dmel_CG5798): ubiquitin specific protease 8, isoform B [K11839; EC 3.4.19.12]
* Rab7 (Dmel_CG5915): Rab7, isoform B [K07897; EC 3.6.5.2]
* Tom70 (Dmel_CG6756): translocase of outer membrane 70, isoform A [K17768]
* Src64B (Dmel_CG7524): Src oncogene at 64B, isoform D [K05704; EC 2.7.10.2]
* CG7639 (Dmel_CG7639): uncharacterized protein [K07277]
* Tom20 (Dmel_CG7654): translocase of outer membrane 20, isoform B [K17770]
* CG8004 (Dmel_CG8004): uncharacterized protein [K17776]
* HUWE1 (Dmel_CG8184): HECT, UBA and WWE domain containing E3 ubiquitin protein ligase 1, isoform H [K10592; EC 2.3.2.26]
* Tom7 (Dmel_CG8226): translocase of outer membrane 7, isoform B [K17771]
* Dmel_CG8330: tomboy40 [K11518]
* Opa1 (Dmel_CG8479): optic atrophy 1, isoform C [K17079; EC 3.6.5.5]
* crc (Dmel_CG8669): cryptocephal, isoform E [K04374]
* CkIIbeta2 (Dmel_CG8914): casein kinase II beta2 subunit [K03115]
* Rabex-5 (Dmel_CG9139): Rabaptin-5-associated exchange factor for Rab5 [K20131]
* Ras85D (Dmel_CG9375): Ras oncogene at 85D [K07827]
* CG9393 (Dmel_CG9393): uncharacterized protein, isoform A [K17776]
* CG9855 (Dmel_CG9855): uncharacterized protein, isoform C [K10660; EC 2.3.2.27]
* eIF2alpha (Dmel_CG9946): eukaryotic translation initiation factor 2 subunit alpha, isoform B [K03237]
* sina (Dmel_CG9949): seven in absentia, isoform C [K04506; EC 2.3.2.27]

Compounds on the reference map, across all species:
GDP; GTP

Related pathways:
* Autophagy - animal

References:
* Pickrell AM and Youle RJ. The roles of PINK1, parkin, and mitochondrial fidelity in Parkinson's disease. Neuron 85:257-73 (2015) doi:10.1016/j.neuron.2014.12.007
* Durcan TM and Fon EA. The three 'P's of mitophagy: PARKIN, PINK1, and post-translational modifications. Genes Dev 29:989-99 (2015) doi:10.1101/gad.262758.115
* Shirihai OS et al. How mitochondrial dynamism orchestrates mitophagy. Circ Res 116:1835-49 (2015) doi:10.1161/CIRCRESAHA.116.306374
* Hamacher-Brady A and Brady NR. Mitophagy programs: mechanisms and physiological implications of mitochondrial targeting by autophagy. Cell Mol Life Sci 73:775-95 (2016) doi:10.1007/s00018-015-2087-8
* Yamano K et al. The ubiquitin signal and autophagy: an orchestrated dance leading to mitochondrial degradation. EMBO Rep 17:300-16 (2016) doi:10.15252/embr.201541486
* Yamaguchi O et al. Receptor-mediated mitophagy. J Mol Cell Cardiol 95:50-6 (2016) doi:10.1016/j.yjmcc.2016.03.010
* Roberts RF et al. Defending the mitochondria: The pathways of mitophagy and mitochondrial-derived vesicles. Int J Biochem Cell Biol 79:427-436 (2016) doi:10.1016/j.biocel.2016.07.020
* Arena G and Valente EM. PINK1 in the limelight: multiple functions of an eclectic protein in human health and disease. J Pathol 241:251-263 (2017) doi:10.1002/path.4815
